Organism: Corynebacterium urealyticum DSM 7109. Proteins placed by automatic annotation (unreviewed entries).

Sub-pathway: L-seryl-tRNA(Sec) from L-serine and tRNA(Sec)
Step 1 of 1: serine--tRNA ligase (EC 6.1.1.11). Genes: serS (cu0138, B1VEA9)
  tRNA(Sec) + L-serine + ATP = L-seryl-tRNA(Sec) + AMP + diphosphate + H(+) [RHEA:42580]
  tRNA(Ser) + L-serine + ATP = L-seryl-tRNA(Ser) + AMP + diphosphate + H(+) [RHEA:12292]

Pathway: selenocysteinyl-tRNA(Sec) biosynthesis (aminoacyl-trna biosynthesis) in Corynebacterium urealyticum DSM 7109.
